Organism: Labilibaculum filiforme. Proteins placed by automatic annotation (unreviewed entries).

Sub-pathway: D-glyceraldehyde 3-phosphate and beta-D-fructose 6-phosphate from D-ribose 5-phosphate and D-xylulose 5-phosphate (non-oxidative stage)
Step 2 of 3: transaldolase (EC 2.2.1.2). Genes: tal (BZG02_03885, A0A2N3I3V8)
  D-sedoheptulose 7-phosphate + D-glyceraldehyde 3-phosphate = D-erythrose 4-phosphate + beta-D-fructose 6-phosphate [RHEA:17053]

Pathway: pentose phosphate pathway (carbohydrate degradation) in Labilibaculum filiforme.
